Organism: Marchantia polymorpha
Source: MapMan bin assignment (PLAZA 5.0)

Genes assigned to this bin (1):
- Mapoly0064s0044

MapMan bin: Lipid metabolism > glycerolipid biosynthesis > phosphatidylethanolamine > extramitochondrial phosphatidylserine decarboxylation pathway > phosphatidylserine decarboxylase
Identifier: 5.2.4.2.1
Parent bin: Lipid metabolism > glycerolipid biosynthesis > phosphatidylethanolamine > extramitochondrial phosphatidylserine decarboxylation pathway
